One subsystem of Hypericibacter-adhaerens (paromita98/RECONSTRUCTION-OF-GENOME-SCALE-METABOLIC-MODEL), a genome-scale metabolic model of Hypericibacter adhaerens: 7 reactions and 4 genes.

1. 5,10-methylenetetrahydrofolate:NADP+ oxidoreductase, EC 1.5.1.5
   NADP + 5-10-Methylenetetrahydrofolate <-> NADPH + 5-10-Methenyltetrahydrofolate  (cytosol)
   Genes: NZ_CP042582_1_5451772_5452635

2. 5,10-Methenyltetrahydrofolate 5-hydrolase(decyclizing), EC 3.5.4.9
   H2O + 5-10-Methenyltetrahydrofolate <-> H+ + 10-Formyltetrahydrofolate  (cytosol)
   Genes: NZ_CP042582_1_5451775_5452665

3. carbon monoxide dehydrogenase/acetyl-CoA synthase (CODH/ACS), EC 1.2.7.4
   H+ + Acetyl-CoA + H4MPT -> CoA + CO + 5-Methyl-H4MPT  (cytosol)

4. carbon-monoxide,water:ferredoxin oxidoreductase, EC 1.2.7.4
   H2O + 2 Oxidizedferredoxin + CO <-> 3 H+ + CO2 + 2 Reducedferredoxin  (cytosol)

5. formate dehydrogenase (ferredoxin), EC 1.17.99.7
   H+ + CO2 + 2 Reducedferredoxin -> Formate + 2 Oxidizedferredoxin  (cytosol)
   Genes: NZ_CP042582_1_208647_205948

6. Formate:tetrahydrofolate ligase (ADP-forming), EC 6.3.4.3
   ATP + Formate + Tetrahydrofolate -> Phosphate + ADP + 10-Formyltetrahydrofolate  (cytosol)
   Genes: NZ_CP042582_1_1989591_1991252

7. formate dehydrogenase (hydrogenase), EC 1.17.99.7
   H+ + Formate -> CO2 + H2  (cytosol)
   Genes: NZ_CP042582_1_208647_205948

Subsystem: LWP-GS